Organism: Nocardioides kongjuensis. Proteins placed by automatic annotation (unreviewed entries).

Sub-pathway: UMP from uracil
Step 1 of 1: uracil phosphoribosyltransferase (EC 2.4.2.9). Genes: upp (BJ958_003431, A0A852RLF6)
  UMP + diphosphate = 5-phospho-alpha-D-ribose 1-diphosphate + uracil [RHEA:13017]

Pathway: UMP biosynthesis via salvage pathway (pyrimidine metabolism) in Nocardioides kongjuensis.
